A KEGG organism pathway
Organism: Dermatophagoides pteronyssinus (European house dust mite) (Eukaryotes > Animals > other Arthropods > Chelicerates)
Derived from the reference map by orthology, which does not show that the pathway is active here.

## Interactions and regulation (reference wiring, genes placed by orthology)
* Key: -> activation, -| inhibition, => induced expression, =| repressed expression, --- binding, -+- dissociation, ..> indirect effect, -/- lost interaction, ... state change.
* 113792288 [TRHR] -> Gbeta13F group (Gbeta13F, 113789389 [GNAQ], 113795528 [GNAQ], 113799100 [GNAQ], 113797626 [GNB1], 113792071 [GNB5], 113793102 [GNG12])
* Gbeta13F group -> norpA/113794186 [PLCB]
* Urodilatin -> 113790719 [NPR1]/113797871 [NPR1]
* 113790719 [NPR1]/113797871 [NPR1] -> 3',5'-Cyclic GMP
* 3',5'-Cyclic GMP -> for
* 113795212 [GNRHR] -> Gbeta13F group; Galphas group (Galphas, Gbeta13F, 113797626 [GNB1], 113792071 [GNB5], 113793102 [GNG12])
* Galphas group -> 113792109 [ADCY1] group (113792109 [ADCY1], 113791828 [ADCY2], 113798730 [ADCY2], 113791730 [ADCY3], 113796993 [ADCY8])
* 113792109 [ADCY1] group -> 3',5'-Cyclic AMP
* 3',5'-Cyclic AMP -> Pka-C1/113796751 [PKA]
* 113789684 [CRHR1]/113796876 [CRHR1] -> Gbeta13F group; Galphai group (Galphai, Galphao, Gbeta13F, 113797626 [GNB1], 113792071 [GNB5], 113793102 [GNG12]); Galphas group
* Galphai group -| 113792109 [ADCY1] group
* Dopamine -> 113791001 [DRD1]; 113798639 [DRD2]; the complex of 113791001 [DRD1] + 113798639 [DRD2]
* 113798639 [DRD2] -> Galphai group
* 113791001 [DRD1] -> Galphas group
* 113791001 [DRD1] -> Gbeta13F group
* 113791001 [DRD1] --- 113798639 [DRD2]
* Galphai group -> Nos
* chico -> Pi3K92E/113796513 [PIK3CA_B_D]/113798240 [PIK3R1_2_3]
* Lgr1 -> Galphas group; Gbeta13F group
* 113791031 [JAK2] -> 113793271 [STAT5B]/113799653 [STAT5B]
* 113792847 [CALCR] -> Galphas group
* 3',5'-Cyclic AMP -> Epac
* 113790069 [CCKAR] group (113790069 [CCKAR], 113791707 [CCKAR], 113791858 [CCKAR], 113793195 [CCKAR], 113797710 [CCKAR]) -> Gbeta13F group; 113797626 [GNB1] group (Gbeta13F, 113797626 [GNB1], 113792071 [GNB5], 113793102 [GNG12])
* 113797626 [GNB1] group -> Rho1/113789540 [RHOA]
* Calcitonin gene-related peptide 1/Calcitonin gene-related peptide 2 -> 113792847 [CALCR]
* 113792847 [CALCR] -> Galphai group; Gbeta13F group
* Mad -> 113789239 [SMAD4]
* 113795885 [SRC] -> Pi3K92E/113796513 [PIK3CA_B_D]/113798240 [PIK3R1_2_3]
* 113799705 [PTH1R] -> Gbeta13F group; Galphas group

## Genes
* 113792288: thyrotropin-releasing hormone receptor-like [K04282]
* 113789389: guanine nucleotide-binding protein G(k) subunit alpha-like [K04634]
* 113795528: guanine nucleotide-binding protein G(q) subunit alpha [K04634]
* 113799100: guanine nucleotide-binding protein G(q) subunit alpha-like [K04634]
* Gbeta13F (113794070): guanine nucleotide-binding protein G(I)/G(S)/G(T) subunit beta-1 [K04536]
* 113797626: guanine nucleotide-binding protein subunit beta-like [K04536]
* 113792071: guanine nucleotide-binding protein subunit beta-5-like [K04539]
* 113793102: guanine nucleotide-binding protein subunit gamma-1-like [K04347]
* 113794186: 1-phosphatidylinositol 4,5-bisphosphate phosphodiesterase classes I and II-like [K05858; EC 3.1.4.11]
* norpA (113794187): 1-phosphatidylinositol 4,5-bisphosphate phosphodiesterase-like [K05858; EC 3.1.4.11]
* Galphas (113793105): guanine nucleotide-binding protein G(s) subunit alpha [K04632]
* 113792109: Ca(2+)/calmodulin-responsive adenylate cyclase-like [K08041; EC 4.6.1.1]
* 113791828: adenylate cyclase type 2-like [K08042; EC 4.6.1.1]
* 113798730: adenylate cyclase type 4-like [K08042; EC 4.6.1.1]
* 113791730: LOW QUALITY PROTEIN: adenylate cyclase type 3-like [K08043; EC 4.6.1.1]
* 113796993: adenylate cyclase type 5-like [K08048; EC 4.6.1.1]
* Pka-C1 (113790477): cAMP-dependent protein kinase catalytic subunit 1 [K04345; EC 2.7.11.11]
* 113796751: cAMP-dependent protein kinase catalytic subunit alpha-like [K04345; EC 2.7.11.11]
* Galphai (113789883): guanine nucleotide-binding protein G(k) subunit alpha-like [K04630]
* Galphao (113798389): guanine nucleotide-binding protein G(o) subunit alpha [K04534]
* 113795212: gonadotropin-releasing hormone II receptor-like [K04280]
* 113789684: corticotropin-releasing factor receptor 1-like [K04578]
* 113796876: diuretic hormone receptor-like [K04578]
* 113793037: oxytocin-neurophysin 1-like [K05243]
* Lgr1 (113789329): lutropin-choriogonadotropic hormone receptor-like [K04249]
* 113791031: tyrosine-protein kinase hopscotch-like [K04447; EC 2.7.10.2]
* 113793271: signal transducer and transcription activator-like [K11224]
* 113799653: signal transducer and activator of transcription 5A-like [K11224]
* Epac (113792243): rap guanine nucleotide exchange factor 4-like [K04351]
* 113791787: uncharacterized protein LOC113791787 [K08187]
* 113795885: tyrosine-protein kinase Src64B-like [K05704; EC 2.7.10.2]
* 113792847: calcitonin gene-related peptide type 1 receptor-like [K04576]
* 113799705: uncharacterized protein LOC113799705 isoform X1 [K04585]
* 113790719: atrial natriuretic peptide receptor 1-like [K12323; EC 4.6.1.2]
* 113797871: atrial natriuretic peptide receptor 1-like [K12323; EC 4.6.1.2]
* for (113790699): cGMP-dependent protein kinase 1-like [K07376; EC 2.7.11.12]
* 113791001: dopamine receptor 1-like [K04144]
* 113798639: dopamine receptor 3-like [K04145]
* Nos (113792010): nitric oxide synthase-like protein [K13240; EC 1.14.13.39]
* chico (113791832): insulin receptor substrate 1-like [K16172]
* 113796513: phosphatidylinositol 3-kinase 1-like [K00922; EC 2.7.1.153]
* Pi3K92E (113798212): phosphatidylinositol 4,5-bisphosphate 3-kinase catalytic subunit delta isoform-like [K00922; EC 2.7.1.153]
* 113798240: phosphatidylinositol 3-kinase regulatory subunit alpha-like isoform X1 [K02649]
* 113789540: transforming protein RhoA-like [K04513]
* Rho1 (113796334): ras-like GTP-binding protein Rho1 [K04513]
* 113790069: QRFP-like peptide receptor [K04194]
* 113791707: cholecystokinin receptor-like [K04194]
* 113791858: gastrin/cholecystokinin type B receptor-like [K04194]
* 113793195: gastrin/cholecystokinin type B receptor-like [K04194]
* 113797710: RYamide receptor-like [K04194]
* 113797196: activin receptor type-1-like [K04675; EC 2.7.11.30]
* Mad (113799291): mothers against decapentaplegic homolog 9-like [K04676]
* 113789239: mothers against decapentaplegic homolog 4-like [K04501]
* 113793444: adiponectin receptor protein 2-like isoform X1 [K07297]
* 113796250: uncharacterized protein LOC113796250 [K07297]
* 113797047: adiponectin receptor protein-like [K07297]
* 113788499: serine/threonine-protein kinase stk11-like [K07298; EC 2.7.11.1]
* 113796877: serine/threonine-protein kinase stk11-like [K07298; EC 2.7.11.1]

This pathway is Hormone signaling - Dermatophagoides pteronyssinus (European house dust mite).
KEGG pathway dpte04081
Class: Environmental Information Processing > Signaling molecules and interaction
